Organism: Bremerella alba. Proteins placed by automatic annotation (unreviewed entries).

Sub-pathway: glycine from L-threonine
Step 1 of 2: L-threonine 3-dehydrogenase (EC 1.1.1.103). Genes: tdh_2 (HOV93_08500, A0A7V8V2G3)
  L-threonine + NAD(+) = (2S)-2-amino-3-oxobutanoate + NADH + H(+) [RHEA:13161]
Step 2 of 2: glycine C-acetyltransferase (EC 2.3.1.29). Genes: kbl (HOV93_08510, A0A7V8V2H6)
  glycine + acetyl-CoA = (2S)-2-amino-3-oxobutanoate + CoA [RHEA:20736]

Pathway: L-threonine degradation via oxydo-reductase pathway (amino-acid degradation) in Bremerella alba.
